Proline degradation in Adhaeribacter radiodurans KUDC8001

Genome GCF_014075995.1 (Bacteroidota); 2 of 2 orthologous groups present.

- AdhE, Succinate-semialdehyde dehydrogenase (COG1012; EC 1.2.1.16): HUW48_RS01030 (WP_182413904.1, 514 aa), HUW48_RS03605 (WP_182414372.1, 542 aa), HUW48_RS12610 (WP_182416006.1, 454 aa), HUW48_RS18530 (WP_182412354.1, 501 aa), HUW48_RS18795 (WP_317173714.1, 592 aa), HUW48_RS19470 (WP_182412528.1, 525 aa), HUW48_RS20310 (WP_182412683.1, 523 aa)
  (1) succinate semialdehyde + NADP(+) + H2O = succinate + NADPH + 2 H(+). (2) succinate semialdehyde + NAD(+) + H2O = succinate + NADH + 2 H(+)
- PutA, Proline dehydrogenase (COG0506; EC 1.5.5.2): HUW48_RS15060 (WP_182411729.1, 394 aa)
  L-proline + a quinone = (S)-1-pyrroline-5-carboxylate + a quinol + H(+)
